# Nutrient uptake > nitrogen assimilation > ammonium assimilation

Organism: Aegilops tauschii
Source: MapMan bin assignment (PLAZA 5.0)

Nutrient uptake > nitrogen assimilation > ammonium assimilation > glutamine synthetase activities (2):
AET4Gv20094400 AET4Gv20601300

Nutrient uptake > nitrogen assimilation > ammonium assimilation > glutamate synthase activities (2):
AET3Gv20641300, AET2Gv20260800

Identifier: 25.1.4
Parent bin: Nutrient uptake > nitrogen assimilation
Child terms with annotated genes: Nutrient uptake > nitrogen assimilation > ammonium assimilation > glutamine synthetase activities (2); Nutrient uptake > nitrogen assimilation > ammonium assimilation > glutamate synthase activities (2)
